Organism: Clonorchis sinensis. Proteins placed by automatic annotation (unreviewed entries).

Sub-pathway: UMP from uridine
Step 1 of 1: uridine/cytidine kinase (EC 2.7.1.48). Genes: CLF_107240 (G7YGE3)
  uridine + ATP = UMP + ADP + H(+) [RHEA:16825]
  cytidine + ATP = CMP + ADP + H(+) [RHEA:24674]
Step 1 of 1: uridine/cytidine kinase (EC 2.7.1.48). Genes: CSKR_107555 (A0A419PRQ7)
  cytidine + ATP = CMP + ADP + H(+) [RHEA:24674]
  uridine + ATP = UMP + ADP + H(+) [RHEA:16825]

Pathway: UMP biosynthesis via salvage pathway (pyrimidine metabolism) in Clonorchis sinensis.
